Proline degradation in Polymorphobacter megasporae PAMC 29362

Genome GCF_018982885.2 (Alphaproteobacteria); 2 of 2 orthologous groups present.

- AdhE, Succinate-semialdehyde dehydrogenase (COG1012; EC 1.2.1.16): KTC28_RS00495 (WP_216708965.1, 502 aa), KTC28_RS00710 (WP_216708925.1, 487 aa), KTC28_RS03440 (WP_216709736.1, 464 aa), KTC28_RS03845 (WP_216710235.1, 482 aa), KTC28_RS09220 (WP_216708628.1, 478 aa), KTC28_RS10365 (WP_216710843.1, 509 aa), KTC28_RS12165 (WP_216707440.1, 488 aa), KTC28_RS16765 (WP_216709969.1, 486 aa), KTC28_RS18650 (WP_216710637.1, 480 aa), KTC28_RS20010 (WP_216711289.1, 460 aa), KTC28_RS20565 (WP_255602641.1, 436 aa)
- PutA, Proline dehydrogenase (COG0506; EC 1.5.5.2): KTC28_RS07170 (WP_216708272.1, 1004 aa)
